Tetrahydrofolate interconversion in Rosistilla ulvae

Class: One-carbon metabolism. Proteins placed by automatic annotation (unreviewed entries).

Member: glycine hydroxymethyltransferase (EC 2.1.2.1). Genes: glyA (EC9_23540, A0A517LZW6)
  (6R)-5,10-methylene-5,6,7,8-tetrahydrofolate + glycine + H2O = (6S)-5,6,7,8-tetrahydrofolate + L-serine [RHEA:15481]
Member: methylenetetrahydrofolate reductase (NADH) (EC 1.5.1.54); methylenetetrahydrofolate reductase [NAD(P)H] (EC 1.5.1.20). Genes: metF (EC9_35500, A0A517M3A4)
  (6S)-5-methyl-5,6,7,8-tetrahydrofolate + NAD(+) = (6R)-5,10-methylene-5,6,7,8-tetrahydrofolate + NADH + H(+) [RHEA:19821]
Member: methylenetetrahydrofolate dehydrogenase (NADP(+)) (EC 1.5.1.5); methenyltetrahydrofolate cyclohydrolase (EC 3.5.4.9). Genes: folD (EC9_36350, A0A517M3J4)
  (6R)-5,10-methylene-5,6,7,8-tetrahydrofolate + NADP(+) = (6R)-5,10-methenyltetrahydrofolate + NADPH [RHEA:22812]
  (6R)-5,10-methenyltetrahydrofolate + H2O = (6R)-10-formyltetrahydrofolate + H(+) [RHEA:23700]
